Biotin biosynthesis in Aquaticitalea lipolytica

Class: Cofactor biosynthesis. Proteins placed by automatic annotation (unreviewed entries).

Sub-pathway: 7,8-diaminononanoate from 8-amino-7-oxononanoate (SAM route)
Step 1 of 1: adenosylmethionine--8-amino-7-oxononanoate transaminase (EC 2.6.1.62). Genes: bioA (GCM10011531_11760, A0A8J2XG98)
  (8S)-8-amino-7-oxononanoate + S-adenosyl-L-methionine = S-adenosyl-4-methylsulfanyl-2-oxobutanoate + (7R,8S)-7,8-diammoniononanoate [RHEA:16861]

Sub-pathway: biotin from 7,8-diaminononanoate
Step 1 of 2: dethiobiotin synthase (EC 6.3.3.3). Genes: bioD (GCM10011531_11750, A0A8J2XFG2)
  (7R,8S)-7,8-diammoniononanoate + CO2 + ATP = (4R,5S)-dethiobiotin + ADP + phosphate + 3 H(+) [RHEA:15805]
Step 2 of 2: biotin synthase (EC 2.8.1.6). Genes: bioB (GCM10011531_11840, A0A8J2TPF2)
  (4R,5S)-dethiobiotin + (sulfur carrier)-SH + 2 reduced [2Fe-2S]-[ferredoxin] + 2 S-adenosyl-L-methionine = (sulfur carrier)-H + biotin + 2 5'-deoxyadenosine + 2 L-methionine + 2 oxidized [2Fe-2S]-[ferredoxin] [RHEA:22060]
